Peptidoglycan biosynthesis in Acanthopleuribacter pedis

Class: Cell wall biogenesis. Proteins placed by automatic annotation (unreviewed entries).

Member: UDP-N-acetylmuramate dehydrogenase (EC 1.3.1.98). Genes: murB (J3U88_31600, A0A8J7U800)
  UDP-N-acetyl-alpha-D-muramate + NADP(+) = UDP-N-acetyl-3-O-(1-carboxyvinyl)-alpha-D-glucosamine + NADPH + H(+) [RHEA:12248]
Member: glutamate racemase (EC 5.1.1.3). Genes: murI (J3U88_11550, A0A8J7Q4V7)
  L-glutamate = D-glutamate [RHEA:12813]
Member: UDP-N-acetylmuramoyl-L-alanine--D-glutamate ligase (EC 6.3.2.9). Genes: murD (J3U88_09795, A0A8J7U206)
  UDP-N-acetyl-alpha-D-muramoyl-L-alanine + D-glutamate + ATP = UDP-N-acetyl-alpha-D-muramoyl-L-alanyl-D-glutamate + ADP + phosphate + H(+) [RHEA:16429]
Member: UDP-N-acetylglucosamine 1-carboxyvinyltransferase (EC 2.5.1.7). Genes: murA (J3U88_12070, A0A8J7U498)
  phosphoenolpyruvate + UDP-N-acetyl-alpha-D-glucosamine = UDP-N-acetyl-3-O-(1-carboxyvinyl)-alpha-D-glucosamine + phosphate [RHEA:18681]
Member: UDP-N-acetylmuramate--L-alanine ligase (EC 6.3.2.8). Genes: murC (J3U88_09810, A0A8J7U4Y0)
  UDP-N-acetyl-alpha-D-muramate + L-alanine + ATP = UDP-N-acetyl-alpha-D-muramoyl-L-alanine + ADP + phosphate + H(+) [RHEA:23372]
Member: UDP-N-acetylmuramoyl-L-alanyl-D-glutamate--2,6-diaminopimelate ligase (EC 6.3.2.13). Genes: murE (J3U88_09780, A0A8J7Q3U5)
  UDP-N-acetyl-alpha-D-muramoyl-L-alanyl-D-glutamate + meso-2,6-diaminopimelate + ATP = UDP-N-acetyl-alpha-D-muramoyl-L-alanyl-gamma-D-glutamyl-meso-2,6-diaminopimelate + ADP + phosphate + H(+) [RHEA:23676]
Member: UDP-N-acetylmuramoyl-tripeptide--D-alanyl-D-alanine ligase (EC 6.3.2.10). Genes: murF (J3U88_09785, A0A8J7Q657)
  D-alanyl-D-alanine + UDP-N-acetyl-alpha-D-muramoyl-L-alanyl-gamma-D-glutamyl-meso-2,6-diaminopimelate + ATP = UDP-N-acetyl-alpha-D-muramoyl-L-alanyl-gamma-D-glutamyl-meso-2,6-diaminopimeloyl-D-alanyl-D-alanine + ADP + phosphate + H(+) [RHEA:28374]
Member: phospho-N-acetylmuramoyl-pentapeptide-transferase (EC 2.7.8.13). Genes: mraY (J3U88_09790, A0A8J7U2N4)
  UDP-N-acetyl-alpha-D-muramoyl-L-alanyl-gamma-D-glutamyl-meso-2,6-diaminopimeloyl-D-alanyl-D-alanine + di-trans,octa-cis-undecaprenyl phosphate = di-trans,octa-cis-undecaprenyl diphospho-N-acetyl-alpha-D-muramoyl-L-alanyl-D-glutamyl-meso-2,6-diaminopimeloyl-D-alanyl-D-alanine + UMP [RHEA:28386]
Member: undecaprenyldiphospho-muramoylpentapeptide beta-N-acetylglucosaminyltransferase (EC 2.4.1.227). Genes: murG (J3U88_09805, A0A8J7QF96)
  di-trans,octa-cis-undecaprenyl diphospho-N-acetyl-alpha-D-muramoyl-L-alanyl-D-glutamyl-meso-2,6-diaminopimeloyl-D-alanyl-D-alanine + UDP-N-acetyl-alpha-D-glucosamine = di-trans,octa-cis-undecaprenyl diphospho-[N-acetyl-alpha-D-glucosaminyl-(1->4)]-N-acetyl-alpha-D-muramoyl-L-alanyl-D-glutamyl-meso-2,6-diaminopimeloyl-D-alanyl-D-alanine + UDP + H(+) [RHEA:31227]
Other members. Genes: J3U88_19095 (A0A8J7QA34), murJ (J3U88_28810, A0A8J7QE45)
